L-serine biosynthesis in Talaromyces stipitatus ATCC 10500

Class: Amino-acid biosynthesis. Proteins placed by automatic annotation (unreviewed entries).

Sub-pathway: L-serine from 3-phospho-D-glycerate
Step 1 of 3: phosphoglycerate dehydrogenase (EC 1.1.1.95); 2-oxoglutarate reductase (EC 1.1.1.399). Genes: TSTA_121650 (B8MBX9)
  (2R)-3-phosphoglycerate + NAD(+) = 3-phosphooxypyruvate + NADH + H(+) [RHEA:12641]
  (R)-2-hydroxyglutarate + NAD(+) = 2-oxoglutarate + NADH + H(+) [RHEA:49612]
Step 2 of 3: phosphoserine transaminase (EC 2.6.1.52). Genes: TSTA_125170 (B8MCI4)
  O-phospho-L-serine + 2-oxoglutarate = 3-phosphooxypyruvate + L-glutamate [RHEA:14329]
  4-(phosphooxy)-L-threonine + 2-oxoglutarate = (R)-3-hydroxy-2-oxo-4-phosphooxybutanoate + L-glutamate [RHEA:16573]

Not placed at a step:
Other members. Genes: TSTA_101120 (B8MLU6)
